MapMan bin: Protein biosynthesis > translation elongation > diphthamide-modification of eEF2 > DPH7 diphthine amidation accessory protein
Species: Arabidopsis thaliana
Database: MapMan bin assignment (Mercator4 X4, Ensembl Plants 39)
Identifier: 17.4.4.7
Parent bin: Protein biosynthesis > translation elongation > diphthamide-modification of eEF2

Genes assigned to this bin (1):
- AT5G63010 (Transducin/WD40 repeat-like superfamily protein)
